Carbohydrate-active enzymes of one genome, by CAZy family (locus or protein name [GenBank protein]).
Glycoside Hydrolases (GH) in 18 proteins; GlycosylTransferases (GT) in 30 proteins; Carbohydrate Esterases (CE) in 2 proteins; Carbohydrate-Binding Modules (CBM) in 5 proteins

GH3
  CTT34_08195 [QHD51541.1]
GH13
  CTT34_12455 [QHD50439.1]
  CTT34_07165 [QHD49488.1]
  CTT34_07135 [QHD49482.1]
  CTT34_16420 [QHD51148.1]
GH23
  CTT34_11675 [QHD50302.1]
  CTT34_10665 [QHD50121.1]
  CTT34_15045 [QHD50907.1]
GH23+CBM50
  CTT34_08745 [QHD49769.1]
GH32
  CTT34_07275 [QHD49508.1]
GH73
  CTT34_00420 [QHD48266.1]
GH103
  CTT34_07710 (MltB) [QHD49583.1]
  CTT34_12655 [QHD51589.1]
GH108
  CTT34_10225 [QHD50039.1]
GH186
  CTT34_04830 [QHD49064.1]
GHnc
  CTT34_16295 [QHD51635.1]
  CTT34_11185 [QHD50215.1]
  CTT34_07715 [QHD49584.1]
GT1
  CTT34_12250 (fragment) [QHD50402.1]
  CTT34_12245 (fragment) [QHD50401.1]
GT2
  CTT34_00055 [QHD48204.1]
  CTT34_04825 [QHD49063.1]
  CTT34_02995 [QHD48723.1]
GT2+GT2
  CTT34_12150 [QHD51579.1]
GT4
  CTT34_09900 [QHD49978.1]
  CTT34_12240 [QHD50400.1]
  CTT34_12165 (fragment) [QHD50386.1]
  CTT34_12870 [QHD50512.1]
  CTT34_00065 [QHD48206.1]
  CTT34_04795 [QHD49061.1]
  CTT34_05490 [QHD49186.1]
  CTT34_01175 [QHD48408.1]
  CTT34_13415 [QHD51598.1]
GT9
  CTT34_00045 (WaaF) [QHD48202.1]
  CTT34_00060 [QHD48205.1]
  CTT34_00075 [QHD48208.1]
GT19
  CTT34_02860 [QHD48697.1]
GT25
  CTT34_12095 (fragment) [QHD50374.1]
GT28
  CTT34_11370 (MurG) [QHD50249.1]
GT30
  CTT34_00085 [QHD48210.1]
GT32
  CTT34_12510 [QHD50446.1]
GT51
  CTT34_14035 [QHD50722.1]
  CTT34_03700 [QHD48855.1]
GT81
  CTT34_12485 [QHD50443.1]
GT107+GT107
  CTT34_12055 [QHD50367.1]
GT119
  CTT34_07705 [QHD49582.1]
  CTT34_11375 (FtsW) [QHD50250.1]
GT121
  CTT34_12230 [QHD50399.1]
CE4
  CTT34_14675 [QHD50843.1]
CE11
  CTT34_11340 [QHD50245.1]
CBM50
  CTT34_14180 [QHD50750.1]
  CTT34_03350 [QHD48790.1]
  CTT34_11755 [QHD51572.1]
CBM50+CBM50
  CTT34_09675 [QHD51552.1]

This is Halomonas meridiana SCSIO 43005.